Glutathione metabolism in Oceanicoccus sagamiensis

Class: Sulfur metabolism. Proteins placed by automatic annotation (unreviewed entries).

Member: gamma-glutamyltransferase (EC 2.3.2.2); glutathione gamma-glutamate hydrolase (EC 3.4.19.13). Genes: BST96_11060 (A0A1X9NKY7)
  an N-terminal (5-L-glutamyl)-[peptide] + an alpha-amino acid = 5-L-glutamyl amino acid + an N-terminal L-alpha-aminoacyl-[peptide] [RHEA:23904]
  glutathione + H2O = L-cysteinylglycine + L-glutamate [RHEA:28807]
  an S-substituted glutathione + H2O = an S-substituted L-cysteinylglycine + L-glutamate [RHEA:59468]
